Lipoic acid metabolism - Cytobacillus firmus
KEGG pathway cfir00785
Organism: Cytobacillus firmus (Prokaryotes > Bacteria > Bacilli > Cytobacillus)
Genes are placed on KEGG's reference pathway by orthology. The organism may not use every step.
Class: Metabolism > Metabolism of cofactors and vitamins

Pyruvate oxidation, pyruvate => acetyl-CoA (module M00307, complete in this genome)
Step 1: Pyruvate + Thiamin diphosphate => 2-(alpha-Hydroxyethyl)thiamine diphosphate. Pyruvate + Thiamin diphosphate <=> 2-(alpha-Hydroxyethyl)thiamine diphosphate + CO2 (R00014, EC 1.2.4.1). Catalysed by pyruvate dehydrogenase E1 component subunit alpha: pdhA (NAF01_08305); pyruvate dehydrogenase E1 component subunit beta: NAF01_08310.
Step 2: 2-(alpha-Hydroxyethyl)thiamine diphosphate + Enzyme N6-(lipoyl)lysine <=> [Dihydrolipoyllysine-residue acetyltransferase] S-acetyldihydrolipoyllysine + Thiamin diphosphate (R03270, EC 1.2.4.1). Catalysed by pyruvate dehydrogenase E1 component subunit alpha: pdhA; pyruvate dehydrogenase E1 component subunit beta: NAF01_08310.
Step 3: [Dihydrolipoyllysine-residue acetyltransferase] S-acetyldihydrolipoyllysine => Acetyl-CoA + Enzyme N6-(dihydrolipoyl)lysine. Acetyl-CoA + Enzyme N6-(dihydrolipoyl)lysine <=> CoA + [Dihydrolipoyllysine-residue acetyltransferase] S-acetyldihydrolipoyllysine (R02569, EC 2.3.1.12). Catalysed by pyruvate dehydrogenase E2 component (dihydrolipoyllysine-residue acetyltransferase): NAF01_08315, NAF01_23185.
* Alternative to steps 1-3: Pyruvate => Acetyl-CoA. Pyruvate + CoA + NAD+ <=> Acetyl-CoA + CO2 + NADH + H+ (R00209, EC 1.2.1.104). Catalysed by pyruvate dehydrogenase E1 component subunit alpha: pdhA; pyruvate dehydrogenase E1 component subunit beta: NAF01_08310; dihydrolipoyl dehydrogenase: lpdA (NAF01_08320), lpdA (NAF01_10830), lpdA (NAF01_18200), lpdA (NAF01_23180); pyruvate dehydrogenase E2 component (dihydrolipoyllysine-residue acetyltransferase): NAF01_08315, NAF01_23185.
Step 4: Enzyme N6-(dihydrolipoyl)lysine <=> Enzyme N6-(lipoyl)lysine. Enzyme N6-(dihydrolipoyl)lysine + NAD+ <=> Enzyme N6-(lipoyl)lysine + NADH + H+ (R07618, EC 1.8.1.4). Catalysed by dihydrolipoyl dehydrogenase: lpdA.

Glycine cleavage system (module M00621, complete in this genome)
Step 1: Glycine + Lipoylprotein <=> [Protein]-S8-aminomethyldihydrolipoyllysine + CO2 (R03425, EC 1.4.4.2). Catalysed by glycine cleavage system P protein (glycine dehydrogenase) subunit 1: gcvPA (NAF01_18415); glycine cleavage system P protein (glycine dehydrogenase) subunit 2: gcvPB (NAF01_18410).
Step 2: [Protein]-S8-aminomethyldihydrolipoyllysine + Tetrahydrofolate <=> Dihydrolipoylprotein + 5,10-Methylenetetrahydrofolate + Ammonia (R04125, EC 2.1.2.10). Catalysed by glycine cleavage system T protein (aminomethyltransferase): gcvT (NAF01_18420).
Step 3: Dihydrolipoylprotein <=> Lipoylprotein. Dihydrolipoylprotein + NAD+ <=> Lipoylprotein + NADH + H+ (R03815, EC 1.8.1.4). Catalysed by dihydrolipoyl dehydrogenase: lpdA.
Step 4: From the substrate of step 2: Glycine + Tetrahydrofolate => Ammonia + 5,10-Methylenetetrahydrofolate. Glycine + Tetrahydrofolate + NAD+ <=> 5,10-Methylenetetrahydrofolate + Ammonia + CO2 + NADH + H+ (R01221, EC 1.4.1.27). Catalysed by glycine cleavage system P protein (glycine dehydrogenase) subunit 1: gcvPA; glycine cleavage system P protein (glycine dehydrogenase) subunit 2: gcvPB; dihydrolipoyl dehydrogenase: lpdA; glycine cleavage system T protein (aminomethyltransferase): gcvT; glycine cleavage system H protein: gcvH (NAF01_21605).

Lipoic acid biosynthesis, animals and bacteria, octanoyl-ACP => dihydrolipoyl-H => dihydrolipoyl-E2 (module M00883, complete in this genome)
Step 1: Octanoyl-[acp] => [Glycine cleavage system H]-N6-octanoyl-L-lysine. Octanoyl-[acp] + Glycine cleavage system H <=> [Glycine cleavage system H]-N6-octanoyl-L-lysine + Acyl-carrier protein (R12428, EC 2.3.1.181). Catalysed by lipoyl(octanoyl) transferase: NAF01_18400.
Step 2: [Glycine cleavage system H]-N6-octanoyl-L-lysine => Dihydrolipoylprotein. [Glycine cleavage system H]-N6-octanoyl-L-lysine + [Fe-S] cluster scaffold protein carrying a [4Fe-4S]2+ cluster + 2 S-Adenosyl-L-methionine + 2 Reduced [2Fe-2S] ferredoxin + 8 H+ <=> Dihydrolipoylprotein + [Fe-S] cluster scaffold protein + 2 Hydrogen sulfide + 4 Fe2+ + 2 L-Methionine + 2 5'-Deoxyadenosine + 2 Oxidized [2Fe-2S] ferredoxin (R12424, EC 2.8.1.8). Catalysed by lipoyl synthase: lipA (NAF01_21460).
Step 3: Dihydrolipoylprotein => Enzyme N6-(dihydrolipoyl)lysine. Dihydrolipoylprotein + Lipoyl-carrier protein E2 <=> Glycine cleavage system H + Enzyme N6-(dihydrolipoyl)lysine (R12432, EC 2.3.1.204). Catalysed by lipoyl-[GcvH]:protein N-lipoyltransferase: NAF01_24125.

Further reactions
* [Lipoyl-carrier protein E2]-N6-octanoyl-L-lysine => Enzyme N6-(dihydrolipoyl)lysine. [Lipoyl-carrier protein E2]-N6-octanoyl-L-lysine + [Fe-S] cluster scaffold protein carrying a [4Fe-4S]2+ cluster + 2 S-Adenosyl-L-methionine + 2 Reduced [2Fe-2S] ferredoxin + 8 H+ <=> Enzyme N6-(dihydrolipoyl)lysine + [Fe-S] cluster scaffold protein + 2 Hydrogen sulfide + 4 Fe2+ + 2 L-Methionine + 2 5'-Deoxyadenosine + 2 Oxidized [2Fe-2S] ferredoxin (R12423, EC 2.8.1.8). Catalysed by lipoyl synthase: lipA.
* Links Enzyme N6-(dihydrolipoyl)lysine + 2-Methylpropanoyl-CoA and [Dihydrolipoyllysine-residue (2-methylpropanoyl)transferase] S-(2-methylpropanoyl)dihydrolipoyllysine. 2-Methylpropanoyl-CoA + Enzyme N6-(dihydrolipoyl)lysine <=> CoA + [Dihydrolipoyllysine-residue (2-methylpropanoyl)transferase] S-(2-methylpropanoyl)dihydrolipoyllysine (R02662, EC 2.3.1.168). Catalysed by 2-oxoisovalerate dehydrogenase E2 component (dihydrolipoyl transacylase): NAF01_18185, NAF01_10825.
* Links Enzyme N6-(dihydrolipoyl)lysine + (S)-2-Methylbutanoyl-CoA and [Dihydrolipoyllysine-residue (2-methylpropanoyl)transferase] S-(2-methylbutanoyl)dihydrolipoyllysine. (S)-2-Methylbutanoyl-CoA + Enzyme N6-(dihydrolipoyl)lysine <=> CoA + [Dihydrolipoyllysine-residue (2-methylpropanoyl)transferase] S-(2-methylbutanoyl)dihydrolipoyllysine (R03174, EC 2.3.1.168). Catalysed by 2-oxoisovalerate dehydrogenase E2 component (dihydrolipoyl transacylase): NAF01_18185, NAF01_10825.
* Links Enzyme N6-(dihydrolipoyl)lysine + 3-Methylbutanoyl-CoA and [Dihydrolipoyllysine-residue (2-methylpropanoyl)transferase] S-(3-methylbutanoyl)dihydrolipoyllysine. 3-Methylbutanoyl-CoA + Enzyme N6-(dihydrolipoyl)lysine <=> CoA + [Dihydrolipoyllysine-residue (2-methylpropanoyl)transferase] S-(3-methylbutanoyl)dihydrolipoyllysine (R04097, EC 2.3.1.168). Catalysed by 2-oxoisovalerate dehydrogenase E2 component (dihydrolipoyl transacylase): NAF01_18185, NAF01_10825.
* 2-Oxoglutarate + Thiamin diphosphate => 3-Carboxy-1-hydroxypropyl-ThPP. 2-Oxoglutarate + Thiamin diphosphate <=> 3-Carboxy-1-hydroxypropyl-ThPP + CO2 (R00621, EC 1.2.4.2). Catalysed by 2-oxoglutarate dehydrogenase E1 component: NAF01_11740.
* 3-Carboxy-1-hydroxypropyl-ThPP + Enzyme N6-(lipoyl)lysine <=> [Dihydrolipoyllysine-residue succinyltransferase] S-succinyldihydrolipoyllysine + Thiamin diphosphate (R03316, EC 1.2.4.2). Catalysed by 2-oxoglutarate dehydrogenase E1 component: NAF01_11740.
* Links Thiamin diphosphate + 3-Methyl-2-oxobutanoic acid and 2-Methyl-1-hydroxypropyl-ThPP. 3-Methyl-2-oxobutanoic acid + Thiamin diphosphate <=> 2-Methyl-1-hydroxypropyl-ThPP + CO2 (R07599, EC 1.2.4.4). Catalysed by 2-oxoisovalerate dehydrogenase E1 component subunit alpha: NAF01_18195, pdhA (NAF01_10815); 2-oxoisovalerate dehydrogenase E1 component subunit beta: NAF01_18190, NAF01_10820.
* Links 2-Methyl-1-hydroxypropyl-ThPP + Enzyme N6-(lipoyl)lysine and Thiamin diphosphate + [Dihydrolipoyllysine-residue (2-methylpropanoyl)transferase] S-(2-methylpropanoyl)dihydrolipoyllysine. 2-Methyl-1-hydroxypropyl-ThPP + Enzyme N6-(lipoyl)lysine <=> [Dihydrolipoyllysine-residue (2-methylpropanoyl)transferase] S-(2-methylpropanoyl)dihydrolipoyllysine + Thiamin diphosphate (R07600, EC 1.2.4.4). Catalysed by 2-oxoisovalerate dehydrogenase E1 component subunit alpha: NAF01_18195, pdhA; 2-oxoisovalerate dehydrogenase E1 component subunit beta: NAF01_18190, NAF01_10820.
* Links Thiamin diphosphate + 4-Methyl-2-oxopentanoate and 3-Methyl-1-hydroxybutyl-ThPP. 4-Methyl-2-oxopentanoate + Thiamin diphosphate <=> 3-Methyl-1-hydroxybutyl-ThPP + CO2 (R07601, EC 1.2.4.4). Catalysed by 2-oxoisovalerate dehydrogenase E1 component subunit alpha: NAF01_18195, pdhA; 2-oxoisovalerate dehydrogenase E1 component subunit beta: NAF01_18190, NAF01_10820.
* Links 3-Methyl-1-hydroxybutyl-ThPP + Enzyme N6-(lipoyl)lysine and Thiamin diphosphate + [Dihydrolipoyllysine-residue (2-methylpropanoyl)transferase] S-(3-methylbutanoyl)dihydrolipoyllysine. 3-Methyl-1-hydroxybutyl-ThPP + Enzyme N6-(lipoyl)lysine <=> [Dihydrolipoyllysine-residue (2-methylpropanoyl)transferase] S-(3-methylbutanoyl)dihydrolipoyllysine + Thiamin diphosphate (R07602, EC 1.2.4.4). Catalysed by 2-oxoisovalerate dehydrogenase E1 component subunit alpha: NAF01_18195, pdhA; 2-oxoisovalerate dehydrogenase E1 component subunit beta: NAF01_18190, NAF01_10820.
* Links Thiamin diphosphate + (S)-3-Methyl-2-oxopentanoic acid and 2-Methyl-1-hydroxybutyl-ThPP. (S)-3-Methyl-2-oxopentanoic acid + Thiamin diphosphate <=> 2-Methyl-1-hydroxybutyl-ThPP + CO2 (R07603, EC 1.2.4.4). Catalysed by 2-oxoisovalerate dehydrogenase E1 component subunit alpha: NAF01_18195, pdhA; 2-oxoisovalerate dehydrogenase E1 component subunit beta: NAF01_18190, NAF01_10820.
* Links 2-Methyl-1-hydroxybutyl-ThPP + Enzyme N6-(lipoyl)lysine and Thiamin diphosphate + [Dihydrolipoyllysine-residue (2-methylpropanoyl)transferase] S-(2-methylbutanoyl)dihydrolipoyllysine. 2-Methyl-1-hydroxybutyl-ThPP + Enzyme N6-(lipoyl)lysine <=> [Dihydrolipoyllysine-residue (2-methylpropanoyl)transferase] S-(2-methylbutanoyl)dihydrolipoyllysine + Thiamin diphosphate (R07604, EC 1.2.4.4). Catalysed by 2-oxoisovalerate dehydrogenase E1 component subunit alpha: NAF01_18195, pdhA; 2-oxoisovalerate dehydrogenase E1 component subunit beta: NAF01_18190, NAF01_10820.
* [Dihydrolipoyllysine-residue succinyltransferase] S-glutaryldihydrolipoyllysine => Enzyme N6-(dihydrolipoyl)lysine + Glutaryl-CoA. Glutaryl-CoA + Enzyme N6-(dihydrolipoyl)lysine <=> CoA + [Dihydrolipoyllysine-residue succinyltransferase] S-glutaryldihydrolipoyllysine (R02571, EC 2.3.1.61). Catalysed by 2-oxoglutarate dehydrogenase E2 component (dihydrolipoamide succinyltransferase): odhB (NAF01_11735).
* [Dihydrolipoyllysine-residue succinyltransferase] S-succinyldihydrolipoyllysine => Succinyl-CoA + Enzyme N6-(dihydrolipoyl)lysine. Succinyl-CoA + Enzyme N6-(dihydrolipoyl)lysine <=> CoA + [Dihydrolipoyllysine-residue succinyltransferase] S-succinyldihydrolipoyllysine (R02570, EC 2.3.1.61). Catalysed by 2-oxoglutarate dehydrogenase E2 component (dihydrolipoamide succinyltransferase): odhB.
* (R)-Lipoate => Lipoyl-AMP. ATP + (R)-Lipoate <=> Diphosphate + Lipoyl-AMP (R07770, EC 6.3.1.20). Catalysed by lipoate---protein ligase: NAF01_06775.
* Octanoic acid => [Lipoyl-carrier protein E2]-N6-octanoyl-L-lysine. ATP + Octanoic acid + Lipoyl-carrier protein E2 <=> [Lipoyl-carrier protein E2]-N6-octanoyl-L-lysine + AMP + Diphosphate (R12429, EC 6.3.1.20). Catalysed by lipoate---protein ligase: NAF01_06775.
* (R)-Lipoate => Lipoylprotein. ATP + (R)-Lipoate + Glycine cleavage system H <=> Lipoylprotein + AMP + Diphosphate (R12433, EC 6.3.1.20). Catalysed by lipoate---protein ligase: NAF01_06775.
* Dihydrolipoate => Dihydrolipoyl-AMP. ATP + Dihydrolipoate <=> Dihydrolipoyl-AMP + Diphosphate (R12434). Catalysed by lipoate---protein ligase: NAF01_06775.
* (R)-Lipoate => Enzyme N6-(lipoyl)lysine. ATP + (R)-Lipoate + Lipoyl-carrier protein E2 <=> Enzyme N6-(lipoyl)lysine + AMP + Diphosphate (R12449, EC 6.3.1.20). Catalysed by lipoate---protein ligase: NAF01_06775.

Compounds on the reference map, across all species
CO2; Ammonia; Pyruvate; Acetyl-CoA; 2-Oxoglutarate; Glycine; Thiamin diphosphate; Succinyl-CoA; Tetrahydrofolate; 3-Methyl-2-oxobutanoic acid; 5,10-Methylenetetrahydrofolate; 4-Methyl-2-oxopentanoate; 2-Oxoadipate; Glutaryl-CoA; 2-Methylpropanoyl-CoA; (S)-3-Methyl-2-oxopentanoic acid; [Protein]-S8-aminomethyldihydrolipoyllysine; Octanoyl-CoA; Lipoylprotein; Dihydrolipoate; 3-Methylbutanoyl-CoA; Dihydrolipoylprotein; 2-(alpha-Hydroxyethyl)thiamine diphosphate; 3-Carboxy-1-hydroxypropyl-ThPP; Octanoyl-[acp]; [Dihydrolipoyllysine-residue succinyltransferase] S-glutaryldihydrolipoyllysine; Octanoic acid; Enzyme N6-(lipoyl)lysine; Enzyme N6-(dihydrolipoyl)lysine; 3-Methyl-1-hydroxybutyl-ThPP; [Dihydrolipoyllysine-residue (2-methylpropanoyl)transferase] S-(3-methylbutanoyl)dihydrolipoyllysine; 2-Methyl-1-hydroxypropyl-ThPP; [Dihydrolipoyllysine-residue (2-methylpropanoyl)transferase] S-(2-methylpropanoyl)dihydrolipoyllysine; 2-Methyl-1-hydroxybutyl-ThPP; [Dihydrolipoyllysine-residue (2-methylpropanoyl)transferase] S-(2-methylbutanoyl)dihydrolipoyllysine; (S)-2-Methylbutanoyl-CoA; Lipoyl-AMP; (R)-Lipoate; [Dihydrolipoyllysine-residue succinyltransferase] S-succinyldihydrolipoyllysine; [Dihydrolipoyllysine-residue acetyltransferase] S-acetyldihydrolipoyllysine; [Glycine cleavage system H]-N6-octanoyl-L-lysine; [Lipoyl-carrier protein E2]-N6-octanoyl-L-lysine; Dihydrolipoyl-AMP; 4-Carboxy-1-hydroxybutyryl-ThPP

Modules complete in this genome
* Glycine cleavage system (M00621)
* Pyruvate oxidation, pyruvate => acetyl-CoA (M00307)
* Lipoic acid biosynthesis, animals and bacteria, octanoyl-ACP => dihydrolipoyl-H => dihydrolipoyl-E2 (M00883)

Related pathways
* Citrate cycle (TCA cycle); Fatty acid biosynthesis; Glycine, serine and threonine metabolism; Valine, leucine and isoleucine degradation; Lysine degradation; Pyruvate metabolism
